One subsystem of EMBL GEMs Microbulbifer marinus CGMCC 1 10657, a genome-scale metabolic model of Microbulbifer marinus CGMCC 1 10657: 27 reactions and 17 genes.
The model file names no subsystems; reactions are grouped by the subsystem or pathway that their identifiers have in BiGG, VMH, KEGG or MetaCyc, so a group may be only a fragment of its pathway.

1. 3-methylbutanoic acid transport via diffusion (extracellular to periplasm)
   3-Methylbutanoic acid [extracellular space] <-> 3-Methylbutanoic acid [periplasm]
   Genes: WP_091387325.1 or WP_091389811.1

2. 4-hydroxybenzaldehyde transport via diffusion (extracellular to periplasm)
   4-Hydroxybenzaldehyde [extracellular space] <-> 4-Hydroxybenzaldehyde [periplasm]
   Genes: WP_091387325.1 or WP_091389811.1

3. Adenosine transport via diffusion (extracellular to periplasm)
   Adenosine [extracellular space] <-> Adenosine [periplasm]
   Genes: WP_091387379.1

4. Butanol transport via diffusion (extracellular to periplasm)
   Butanol [extracellular space] <-> Butanol [periplasm]
   Genes: WP_091387325.1 or WP_091389811.1

5. Benzaldehyde transport via diffusion (Extra-organism to periplasm)
   Benzaldehyde [periplasm] <-> Benzaldehyde [extracellular space]
   Genes: WP_091387325.1 or WP_091389811.1

6. CHOLS LPAREN ex RPAREN
   Choline sulfate [extracellular space] <-> Choline sulfate [periplasm]
   Genes: WP_091385621.1

7. Fatty acid (dodecanoate) transport via facilitated irreversible diffusion (extracellular to periplasm)
   Dodecanoate (n-C12:0) [extracellular space] -> Dodecanoate (n-C12:0) [periplasm]
   Genes: WP_091388918.1

8. Fe-enterobactin transport via ton system (extracellular)
   Fe-enterobactin [extracellular space] + H+ [periplasm] -> H+ [cytosol] + Fe-enterobactin [periplasm]
   Genes: (WP_091389818.1 and WP_091389822.1 and WP_091390611.1) or (WP_091387246.1 and WP_091389236.1 and WP_091389818.1 and WP_091389822.1)

9. Guanine transport via diffusion (extracellular to periplasm)
   Guanine [extracellular space] <-> Guanine [periplasm]
   Genes: WP_091387325.1 or WP_091387379.1 or WP_091389811.1

10. Hexadecanoate transport via facilitated irreversible diffusion (extracellular to periplasm)
   Hexadecanoate (n-C16:0) [extracellular space] -> Hexadecanoate (n-C16:0) [periplasm]
   Genes: WP_091388918.1

11. Hexadecenoate transport via facilitated irreversible diffusion (extracellular to periplasm)
   Hexadecenoate (n-C16:1) [extracellular space] -> Hexadecenoate (n-C16:1) [periplasm]
   Genes: WP_091388918.1

12. 4-hydroxyphenylacetate transport via diffusion (extracellular to periplasm)
   4-Hydroxyphenylacetate [extracellular space] <-> 4-Hydroxyphenylacetate [periplasm]

13. Inosine transport via diffusion (extracellular to periplasm)
   Inosine [extracellular space] <-> Inosine [periplasm]
   Genes: WP_091387379.1

14. KDO(2)-lipid IV A transport via vector (periplasm to extracellular)
   KDO(2)-lipid IV(A) [periplasm] -> KDO(2)-lipid IV(A) [extracellular space]

15. Octadecanoate transport via facilitated irreversible diffusion (extracellular to periplasm)
   Octadecanoate (n-C18:0) [extracellular space] -> Octadecanoate (n-C18:0) [periplasm]
   Genes: WP_091388918.1

16. Octadecenoate (n-C18:1) transport via facilitated irreversible diffusion (extracellular to periplasm)
   Octadecenoate (n-C18:1) [extracellular space] -> Octadecenoate (n-C18:1) [periplasm]
   Genes: WP_091388918.1

17. Oxalate:Formate antiporter (extracellular to periplasm)
   Oxalate [extracellular space] <-> Oxalate [periplasm]
   Genes: WP_091387325.1 or WP_091389811.1

18. Propanol transport via diffusion (extracellular to periplasm)
   1-Propanol [extracellular space] <-> 1-Propanol [periplasm]
   Genes: WP_091387325.1 or WP_091389811.1

19. Salmochelin S4 Fe III transport via ton system extracellular
   H+ [periplasm] + Salmochelin-S4-Fe-III [extracellular space] -> H+ [cytosol] + Salmochelin-S4-Fe-III [periplasm]
   Genes: (WP_091386590.1 and WP_091387246.1 and WP_091389818.1 and WP_091389822.1) or (WP_091387246.1 and WP_091389236.1 and WP_091389818.1 and WP_091389822.1) or (WP_091387246.1 and WP_091389818.1 and WP_091389822.1 and WP_091390274.1) or (WP_091387246.1 and WP_091389818.1 and WP_091389822.1 and WP_091390574.1) or (WP_091387246.1 and WP_091389818.1 and WP_091389822.1 and WP_091391025.1)

20. Toluene  outer membrane porin transport
   Toluene [extracellular space] <-> Toluene [periplasm]
   Genes: WP_091387325.1 or WP_091389811.1

21. Tetradecanoate transport via facilitated irreversible diffusion (extracellular to periplasm)
   Tetradecanoate (n-C14:0) [extracellular space] -> Tetradecanoate (n-C14:0) [periplasm]
   Genes: WP_091388918.1

22. Tetradecenoate transport via facilitated irreversible diffusion (extracellular to periplasm)
   Tetradecenoate (n-C14:1) [extracellular space] -> Tetradecenoate (n-C14:1) [periplasm]
   Genes: WP_091388918.1

23. Uridine transport via diffusion (extracellular to periplasm)
   Uridine [extracellular space] <-> Uridine [periplasm]
   Genes: WP_091387379.1

24. Novobiocin transport via diffusion (extracellular to periplasm)
   Novobiocin [extracellular space] <-> Novobiocin [periplasm]
   Genes: none (spontaneous)

25. Novobiocin transport via TolC system
   H+ [periplasm] + Novobiocin [periplasm] -> H+ [cytosol] + Novobiocin [extracellular space]
   Genes: WP_091384703.1 and WP_091384705.1 and WP_091387217.1

26. Rifampin transport via diffusion (extracellular to periplasm)
   Rifampin [extracellular space] <-> Rifampin [periplasm]
   Genes: none (spontaneous)

27. Rifampin transport via TolC system
   H+ [periplasm] + Rifampin [periplasm] -> H+ [cytosol] + Rifampin [extracellular space]
   Genes: WP_091384703.1 and WP_091384705.1 and WP_091387217.1

Subsystem: Transport, Outer Membrane